A KEGG organism pathway
Organism: Dialister pneumosintes (Prokaryotes > Bacteria > other Bacillota > Dialister)
Projected from a reference pathway through KEGG orthologs, so not all of it need apply to this organism.

[Reaction sequence 1 (genes listed for only part of it)]
1. D-Ribulose 5-phosphate + Formaldehyde => D-arabino-Hex-3-ulose 6-phosphate. Reaction R05338. No gene is listed for this step.
2. D-arabino-Hex-3-ulose 6-phosphate => D-Fructose 6-phosphate. Reaction R05339. No gene is listed for this step.
3. D-Fructose 6-phosphate => D-Fructose 1,6-bisphosphate. ATP + D-Fructose 6-phosphate <=> ADP + D-Fructose 1,6-bisphosphate (R00756, EC 2.7.1.11). Catalysed by 6-phosphofructokinase 1: BCB69_00160.
4. D-Fructose 1,6-bisphosphate <=> D-Glyceraldehyde 3-phosphate. D-Fructose 1,6-bisphosphate <=> Glycerone phosphate + D-Glyceraldehyde 3-phosphate (R01068, EC 4.1.2.13). Catalysed by fructose-bisphosphate aldolase, class II: BCB69_03185.

[Further reactions]
Glycine => L-Serine. 5,10-Methylenetetrahydrofolate + Glycine + H2O <=> Tetrahydrofolate + L-Serine (R00945, EC 2.1.2.1). Catalysed by glycine hydroxymethyltransferase: BCB69_03120.
2-Phospho-D-glycerate <=> Phosphoenolpyruvate. 2-Phospho-D-glycerate <=> Phosphoenolpyruvate + H2O (R00658, EC 4.2.1.11). Catalysed by enolase 1/2/3: BCB69_02830.
D-Fructose 1,6-bisphosphate => D-Fructose 6-phosphate. D-Fructose 1,6-bisphosphate + H2O <=> D-Fructose 6-phosphate + Orthophosphate (R00762, EC 3.1.3.11). Catalysed by fructose-1,6-bisphosphatase II: BCB69_02895.
L-Serine => 5,10-Methylenetetrahydromethanopterin. L-Serine + 5,6,7,8-Tetrahydromethanopterin <=> 5,10-Methylenetetrahydromethanopterin + Glycine + H2O (R09099, EC 2.1.2.1). Catalysed by glycine hydroxymethyltransferase: BCB69_03120.
2-Phospho-D-glycerate <=> 3-Phospho-D-glycerate (R01518, EC 5.4.2.11). Catalysed by 2,3-bisphosphoglycerate-dependent phosphoglycerate mutase: gpmA (BCB69_04050).
Pyruvate => Phosphoenolpyruvate. ATP + Pyruvate + H2O <=> AMP + Phosphoenolpyruvate + Orthophosphate (R00199, EC 2.7.9.2). Catalysed by pyruvate, water dikinase: BCB69_05280.

Name of this pathway: Methane metabolism - Dialister pneumosintes
KEGG pathway dpn00680
Class: Metabolism > Energy metabolism
